A KEGG organism pathway
Organism: Paraburkholderia acidiphila (Prokaryotes > Bacteria > Betaproteobacteria > Paraburkholderia)
Genes are placed on KEGG's reference pathway by orthology. The organism may not use every step.

[Reactions]
* Benzaldehyde => Benzoate. Benzaldehyde + NAD+ + H2O <=> Benzoate + NADH + H+ (R01419, EC 1.2.1.28). Catalysed by benzaldehyde dehydrogenase (NAD): FAZ97_25055.
* 3-Hydroxybenzaldehyde => 3-Hydroxybenzoate. 3-Hydroxybenzaldehyde + NAD+ + H2O <=> 3-Hydroxybenzoate + NADH + H+ (R07667, EC 1.2.1.28). Catalysed by benzaldehyde dehydrogenase (NAD): FAZ97_25055.
* 4-Cresol => 4-Hydroxybenzaldehyde. 4-Cresol + 4 Oxidized azurin + H2O <=> 4-Hydroxybenzaldehyde + 4 Reduced azurin + 4 H+ (R02675, EC 1.17.9.1). Catalysed by 4-cresol dehydrogenase (hydroxylating) flavoprotein subunit: FAZ97_08150.
* 4-Hydroxybenzaldehyde => 4-Hydroxybenzoate. 4-Hydroxybenzaldehyde + NAD+ + H2O <=> 4-Hydroxybenzoate + NADH + H+ (R01293, EC 1.2.1.28). Catalysed by benzaldehyde dehydrogenase (NAD): FAZ97_25055.
* 4-Methylcatechol => 3-Methyl-cis,cis-hexadienedioate. 4-Methylcatechol + Oxygen <=> 3-Methyl-cis,cis-hexadienedioate (R05299, EC 1.13.11.1). Catalysed by catechol 1,2-dioxygenase: catA (FAZ97_21625), catA (FAZ97_31380).
* 3-Methyl-cis,cis-hexadienedioate => 4-Methylmuconolactone. 4-Methylmuconolactone <=> 3-Methyl-cis,cis-hexadienedioate (R05300, EC 5.5.1.1). Catalysed by muconate cycloisomerase: FAZ97_31390.
* 3-Methyl-cis,cis-hexadienedioate <=> 3-Methylmuconolactone (R09229, EC 5.5.1.1). Catalysed by muconate cycloisomerase: FAZ97_31390.
* 3-Chloro-2-methyldienelactone => 3-Chloro-2-methylmaleylacetate. 3-Chloro-2-methyldienelactone + H2O <=> 3-Chloro-2-methylmaleylacetate (R09220, EC 3.1.1.45). Catalysed by carboxymethylenebutenolidase: FAZ97_00555, FAZ97_21980, FAZ97_23695, FAZ97_28170, FAZ97_28180, FAZ97_32050.
* 2-Chloro-5-methyl-cis-dienelactone => 2-Chloro-5-methylmaleylacetate. 2-Chloro-5-methyl-cis-dienelactone + H2O <=> 2-Chloro-5-methylmaleylacetate (R09222, EC 3.1.1.45). Catalysed by carboxymethylenebutenolidase: FAZ97_00555, FAZ97_21980, FAZ97_23695, FAZ97_28170, FAZ97_28180, FAZ97_32050.
* 2-Chloro-5-methylmaleylacetate => 5-Methylmaleylacetate. 2-Chloro-5-methylmaleylacetate + NADH + H+ <=> 5-Methylmaleylacetate + NAD+ + Hydrochloric acid (R09223, EC 1.3.1.32). Catalysed by maleylacetate reductase: FAZ97_24905.
* 5-Methylmaleylacetate => 2-Methyl-3-oxoadipate. 5-Methylmaleylacetate + NADH + H+ <=> 2-Methyl-3-oxoadipate + NAD+ (R09224, EC 1.3.1.32). Catalysed by maleylacetate reductase: FAZ97_24905.
* 2,4-Dimethylphenol => 4-Hydroxy-3-methylbenzaldehyde. 2,4-Dimethylphenol + 4 Oxidized azurin + H2O <=> 4-Hydroxy-3-methylbenzaldehyde + 4 Reduced azurin + 4 H+ (R11194, EC 1.17.9.1). Catalysed by 4-cresol dehydrogenase (hydroxylating) flavoprotein subunit: FAZ97_08150.

Name of this pathway: Toluene degradation - Paraburkholderia acidiphila
KEGG pathway pacp00623
Class: Metabolism > Xenobiotics biodegradation and metabolism
